SLC-mediated transmembrane transport

Organism: Plasmodium falciparum
Source: Reactome R-PFA-425407; GO: transmembrane transport (GO:0055085)

Inferred computationally, by protein orthology, from the curated human pathway; names of forms and residue numbers follow that pathway's proteins.

Evidence (PubMed): 25819438, 12719981, 16211368, 23506886, 7989337, 10334869, 17693766, 14579113, 18400693, 18523892, 9096318, 17439925, 18195086, 15715662, 12883891, 12568659, 16981043, 14624363, 19164095

Part of: Transport of small molecules
Sub-pathways:
- Cellular hexose transport
- Metal ion SLC transporters
- SLC-mediated transport of organic anions
- Transport of vitamins, nucleosides, and related molecules
- SLC-mediated transport of amino acids
- Organic cation transport
- SLC-mediated transport of neurotransmitters
- SLC-mediated transport of inorganic anions

Participating genes (sub-pathways included) (20): FVRT1, HT1, NT1, PF3D7_0209600, PF3D7_0212800, PF3D7_0216600, PF3D7_0505300, PF3D7_0516500, PF3D7_0715900, PF3D7_0730900, PF3D7_0823900, PF3D7_0919500, PF3D7_1036800, PF3D7_1037300, PF3D7_1132500, PF3D7_1241600, PF3D7_1340900, PF3D7_1431900, PF3D7_1469400, ZIP1